# Insect hormone biosynthesis - Macrobrachium nipponense (oriental river prawn)
KEGG pathway mnz00981
Organism: Macrobrachium nipponense (oriental river prawn) (Eukaryotes > Animals > other Arthropods > Crustaceans)
Derived from the reference map by orthology, which does not show that the pathway is active here.
Class: Metabolism > Metabolism of terpenoids and polyketides

Juvenile hormone biosynthesis, insects, farnesyl-PP => juvenile hormone III (module M01047, partly present)
Step 1: trans,trans-Farnesyl diphosphate => (2E,6E)-Farnesol. Reaction R08144. No gene is listed for this step.
Step 2: (2E,6E)-Farnesol => 2-trans,6-trans-Farnesal. Reaction R03264. No gene is listed for this step.
Step 3: 2-trans,6-trans-Farnesal => Farnesoic acid. 2-trans,6-trans-Farnesal + NAD+ + H2O <=> Farnesoic acid + NADH + H+ (R08146, EC 1.2.1.3). Catalysed by aldehyde dehydrogenase (NAD+): 135199003, 135213792, Aldh (135197990).
Step 4: Farnesoic acid => Methyl farnesoate. Farnesoic acid + S-Adenosyl-L-methionine <=> Methyl farnesoate + S-Adenosyl-L-homocysteine (R08147, EC 2.1.1.325). Catalysed by juvenile hormone-III synthase: jhamt (135213418).
Step 5: Methyl farnesoate => Juvenile hormone III. Methyl farnesoate + [Reduced NADPH---hemoprotein reductase] + Oxygen <=> Juvenile hormone III + [Oxidized NADPH---hemoprotein reductase] + H2O (R08148, EC 1.14.14.127). Catalysed by methyl farnesoate epoxidase / farnesoate epoxidase: 135201612.
Step 6: From the product of step 3: Farnesoic acid => Juvenile hormone III acid. Farnesoic acid + [Reduced NADPH---hemoprotein reductase] + Oxygen <=> Juvenile hormone III acid + [Oxidized NADPH---hemoprotein reductase] + H2O (R10925, EC 1.14.14.128). Catalysed by methyl farnesoate epoxidase / farnesoate epoxidase: 135201612.
Step 7: Juvenile hormone III acid => Juvenile hormone III. Juvenile hormone III acid + S-Adenosyl-L-methionine <=> Juvenile hormone III + S-Adenosyl-L-homocysteine (R08151, EC 2.1.1.325). Catalysed by juvenile hormone-III synthase: jhamt.

Molting hormone biosynthesis, insects, 2,22,25-trideoxyecdysone => ecdysone => 20-hydroxyecdysone (module M01013, partly present)
Step 1: 2,22,25-Trideoxyecdysone <=> 2,22-Dideoxyecdysone (R08133, EC 1.14.-.-). Catalysed by ecdysteroid 25-hydroxylase: phtm (135198762).
Step 2: 2,22-Dideoxyecdysone => 2-Deoxyecdysone. 2,22-Dideoxyecdysone + Oxygen + 2 Reduced adrenal ferredoxin + 2 H+ <=> 2-Deoxyecdysone + 2 Oxidized adrenal ferredoxin + H2O (R08134, EC 1.14.15.44). Catalysed by 3-dehydro-2,22-dideoxyecdysone 22-hydroxylase: 135195035.
Step 3: 2-Deoxyecdysone <=> Ecdysone (R08135, EC 1.14.-.-). Catalysed by ecdysteroid 2-hydroxylase: sad (135196330).
Step 4: Ecdysone => 20-Hydroxyecdysone. Reaction R02374. No gene is listed for this step.

Further reactions
  Juvenile hormone III => Juvenile hormone III acid. Juvenile hormone III + H2O <=> Juvenile hormone III acid + Methanol (R08149, EC 3.1.1.59). Catalysed by juvenile-hormone esterase: 135196907.
  (10S)-Juvenile hormone III diol => (10S)-Juvenile hormone III acid diol. (10S)-Juvenile hormone III diol + H2O <=> (10S)-Juvenile hormone III acid diol + Methanol (R08150, EC 3.1.1.59). Catalysed by juvenile-hormone esterase: 135196907.
  20-Hydroxyecdysone <=> 20,26-Dihydroxyecdysone (R08143, EC 1.14.-.-). Catalysed by 26-hydroxylase: Cyp18a1 (135198764).
  Cholesterol => 7-Dehydrocholesterol. Cholesterol + Oxygen + NADH + H+ <=> 7-Dehydrocholesterol + NAD+ + 2 H2O (R11007, EC 1.14.19.21). Catalysed by cholesterol 7-desaturase: nvd (135206105).
  7-Dehydrocholesterol <=> 14alpha-Hydroxy-5beta-cholest-7-ene-3,6-dione (R08132). Catalysed by cytochrome P450 family 307 subfamily A: spo (135206104).
  14alpha-Hydroxy-5beta-cholest-7-ene-3,6-dione <=> 2,22-Dideoxy-3-dehydroecdysone (R08136, EC 1.14.-.-). Catalysed by ecdysteroid 25-hydroxylase: phtm.
  2,22-Dideoxy-3-dehydroecdysone => 3-Dehydro-2-deoxyecdysone. 2,22-Dideoxy-3-dehydroecdysone + Oxygen + 2 Reduced adrenal ferredoxin + 2 H+ <=> 3-Dehydro-2-deoxyecdysone + 2 Oxidized adrenal ferredoxin + H2O (R08138, EC 1.14.15.44). Catalysed by 3-dehydro-2,22-dideoxyecdysone 22-hydroxylase: 135195035.
  3-Dehydro-2-deoxyecdysone <=> 3-Dehydroecdysone (R08139, EC 1.14.-.-). Catalysed by ecdysteroid 2-hydroxylase: sad.
  Cholesterol => 7-Dehydrocholesterol. Cholesterol + Oxygen + NADPH + H+ <=> 7-Dehydrocholesterol + NADP+ + 2 H2O (R11008, EC 1.14.19.21). Catalysed by cholesterol 7-desaturase: nvd.
